Organism: Lacipirellula parvula. Proteins placed by automatic annotation (unreviewed entries).

Sub-pathway: xanthine from guanine
Step 1 of 1: guanine deaminase (EC 3.5.4.3). Genes: PLANPX_4024 (A0A5K7XEG8)
  guanine + H2O + H(+) = xanthine + NH4(+) [RHEA:14665]

Pathway: guanine degradation (purine metabolism) in Lacipirellula parvula.
